Gluconeogenesis in Achromobacter spanius

Class: Carbohydrate biosynthesis. Proteins placed by automatic annotation (unreviewed entries).

Member: phosphoenolpyruvate carboxykinase (GTP) (EC 4.1.1.32). Genes: pckG (CLM73_10185, A0A2S0I5Y4)
  oxaloacetate + GTP = phosphoenolpyruvate + GDP + CO2 [RHEA:10388]
Member: pyruvate, water dikinase (EC 2.7.9.2). Genes: CLM73_11560 (A0A2S0I6V9)
  pyruvate + ATP + H2O = phosphoenolpyruvate + AMP + phosphate + 2 H(+) [RHEA:11364]
Member: glucose-6-phosphate isomerase (EC 5.3.1.9). Genes: pgi (CLM73_18590, A0A2S0IAB4), pgi (CLM73_24125, A0A2S0IDV8)
  alpha-D-glucose 6-phosphate = beta-D-fructose 6-phosphate [RHEA:11816]
Member: triose-phosphate isomerase (EC 5.3.1.1). Genes: tpiA (CLM73_05550, A0A2S0I3J3)
  D-glyceraldehyde 3-phosphate = dihydroxyacetone phosphate [RHEA:18585]
